EMBL GEMs Oceanobacillus timonensis Marseille P3532: NAD Metabolism
Organism: Oceanobacillus timonensis Marseille P3532
4 reactions and 3 genes.
The model file names no subsystems; reactions are grouped by the subsystem or pathway that their identifiers have in BiGG, VMH, KEGG or MetaCyc, so a group may be only a fragment of its pathway.

- H2O + NMN → Phosphate + N Ribosylnicotinamide C11H15N2O5 in the cytosol. Nicotinamide ribonucleotide phosphohydrolase (EC 3.1.3.5), encoded by WP_080875126.1.
- Phosphate + N Ribosylnicotinamide C11H15N2O5 ⇌ H+ + Nicotinamide + Alpha-D-Ribose 1-phosphate in the cytosol. Purine nucleoside phosphorylase (EC 2.4.2.1), encoded by WP_080873063.1 or WP_080875100.1.
- H+ + Nicotinate + Alpha-D-Ribose 1-phosphate → Phosphate + Nicotinate D-ribonucleoside in the cytosol. Nucleotide phosphatase (EC 2.4.2.1), no gene assigned.
- ATP + Nicotinate D-ribonucleoside → ADP + H+ + Nicotinate D-ribonucleotide in the cytosol. Nicotinate D-ribonucleotide synthase (ATP) (EC 2.7.1.173), encoded by WP_080875126.1.